Carbohydrate-active enzymes of one genome, by CAZy family (locus or protein name [GenBank protein]).
Glycoside Hydrolases (GH) in 37 proteins; GlycosylTransferases (GT) in 49 proteins; Polysaccharide Lyases (PL) in 2 proteins; Carbohydrate Esterases (CE) in 3 proteins; Auxiliary Activitys (AA) in 1 proteins; Carbohydrate-Binding Modules (CBM) in 9 proteins

GH1
  MTP49_14535 [UZB32789.1]
  MTP49_14530 [UZB32788.1]
GH2
  MTP49_12535 [UZB32429.1]
GH3
  MTP49_09825 (NagZ) [UZB31937.1]
  MTP49_10990 (BglX) [UZB32150.1]
GH8
  MTP49_16780 [UZB34909.1]
GH13
  MTP49_08160 [UZB34752.1]
  MTP49_16150 [UZB33087.1]
  MTP49_06925 (AmyA) [UZB34526.1]
GH15
  MTP49_11025 [UZB32156.1]
GH19
  MTP49_14200 [UZB32725.1]
  MTP49_14180 (fragment) [UZB32721.1]
GH20
  MTP49_15130 [UZB32898.1]
GH23
  MTP49_14125 (MltC) [UZB32713.1]
  MTP49_03115 (SltY) [UZB34821.1]
  MTP49_04730 (MltF) [UZB34130.1]
  MTP49_09550 (EmtA) [UZB31886.1]
GH23+CBM50+CBM50
  MTP49_12885 (MltD) [UZB32495.1]
GH28
  MTP49_06765 [UZB34500.1]
GH32
  MTP49_09230 [UZB31824.1]
GH37
  MTP49_01820 [UZB34810.1]
  MTP49_09530 (TreA) [UZB31882.1]
GH43
  MTP49_03635 [UZB33933.1]
GH68
  MTP49_17195 [UZB33282.1]
GH73
  MTP49_09945 (FlgJ) [UZB31961.1]
  MTP49_04510 (FlgJ) [UZB34089.1]
GH77
  MTP49_16170 (MalQ) [UZB33091.1]
GH102
  MTP49_13485 (MltA) [UZB32596.1]
GH103
  MTP49_13085 (MltB) [UZB32522.1]
GH186
  MTP49_10085 [UZB31988.1]
  MTP49_05925 [UZB34350.1]
GHnc
  MTP49_17585 [UZB34999.1]
  MTP49_13245 [UZB32552.1]
  MTP49_14185 [UZB32722.1]
  MTP49_09870 (MltG) [UZB31946.1]
GT2
  MTP49_10080 (MdoH) [UZB31987.1]
  MTP49_00445 [UZB33371.1]
  MTP49_06455 [UZB34444.1]
  MTP49_16800 (BcsA) [UZB33207.1]
  MTP49_00405 [UZB33363.1]
  MTP49_06525 [UZB34458.1]
  MTP49_07050 [UZB34547.1]
  MTP49_12370 [UZB32399.1]
  MTP49_01560 [UZB33557.1]
  MTP49_11740 (ArnC) [UZB32279.1]
  MTP49_06440 [UZB34441.1]
GT4
  MTP49_06450 [UZB34443.1]
  MTP49_00425 [UZB33367.1]
  MTP49_06470 [UZB34447.1]
  MTP49_00455 [UZB33373.1]
  MTP49_06530 [UZB34459.1]
  MTP49_00420 [UZB33366.1]
GT5
  MTP49_16215 (GlgA) [UZB33100.1]
GT8
  MTP49_06770 [UZB34501.1]
GT9
  MTP49_00430 (RfaQ) [UZB33368.1]
  MTP49_00465 (RfaF) [UZB33375.1]
  MTP49_09595 (fragment) [UZB31895.1]
  MTP49_00460 (RfaC) [UZB33374.1]
  MTP49_00415 [UZB33365.1]
  MTP49_00440 [UZB33370.1]
GT19
  MTP49_04070 (LpxB) [UZB34010.1]
GT20
  MTP49_05945 [UZB34354.1]
  MTP49_07095 (OtsA) [UZB34555.1]
GT26
  MTP49_00915 (RffM) [UZB33458.1]
GT28
  MTP49_03420 (MurG) [UZB33894.1]
GT30
  MTP49_00410 (WaaA) [UZB33364.1]
GT35
  MTP49_16175 (MalP) [UZB33092.1]
  MTP49_16210 (GlgP) [UZB33099.1]
GT41
  MTP49_04410 [UZB34069.1]
GT51
  MTP49_15395 (MtgA) [UZB32947.1]
  MTP49_16100 (MrcA) [UZB33077.1]
  MTP49_03895 (MrcB) [UZB33979.1]
GT56
  MTP49_00905 [UZB33456.1]
GT81
  MTP49_09800 [UZB31932.1]
GT83
  MTP49_11725 (ArnT) [UZB32276.1]
GT107+GT107
  MTP49_04565 [UZB34100.1]
GT111+GT8
  MTP49_06515 [UZB34456.1]
GT119
  MTP49_03415 (FtsW) [UZB33893.1]
  MTP49_11605 (MrdB) [UZB32254.1]
GT120
  MTP49_00910 (WzyE) [UZB33457.1]
GT121
  MTP49_00450 [UZB33372.1]
GT122
  MTP49_06445 [UZB34442.1]
GTnc
  MTP49_10975 [UZB32147.1]
PL1
  MTP49_13775 [UZB32646.1]
PL3
  MTP49_14235 [UZB32732.1]
CE4
  MTP49_12840 (PuuE) [UZB32488.1]
CE9
  MTP49_11465 (NagA) [UZB32232.1]
CE11
  MTP49_03450 (LpxC) [UZB33900.1]
AA10+CBM73
  MTP49_03475 (GbpA) [UZB33905.1]
CBM5
  MTP49_06220 [UZB34402.1]
CBM48+GH13
  MTP49_16225 (GlgX) [UZB33102.1]
  MTP49_16230 (GlgB) [UZB33103.1]
CBM50
  MTP49_07270 (MepM) [UZB34589.1]
  MTP49_12335 (LysM) [UZB32392.1]
  MTP49_13265 (NlpD) [UZB34889.1]
CBM50+CBM50
  MTP49_02195 (AmiB) [UZB34815.1]

Name of this entry: Erwinia amylovora Ea102.